MapMan bin: RNA biosynthesis > RNA polymerase II-dependent transcription > transcription co-activation > TAF module shared with SAGA/TFIId complexes > component TAF12
Species: Hordeum vulgare
Database: MapMan bin assignment (PLAZA 5.0)
Identifier: 15.3.4.1.5
Parent bin: RNA biosynthesis > RNA polymerase II-dependent transcription > transcription co-activation > TAF module shared with SAGA/TFIId complexes

Genes assigned to this bin (3):
- Horvu_MOREX_6H01G217900
- Horvu_MOREX_3H01G518600
- Horvu_MOREX_3H01G527800
